MapMan bin: Secondary metabolism > terpenoids > isoprenyl diphosphate biosynthesis
Species: Prasinoderma coloniale
Database: MapMan bin assignment (PLAZA 5.0)
Identifier: 9.1.3
Parent bin: Secondary metabolism > terpenoids
Child terms with annotated genes: Secondary metabolism > terpenoids > isoprenyl diphosphate biosynthesis > farnesyl diphosphate synthase (1); Secondary metabolism > terpenoids > isoprenyl diphosphate biosynthesis > isoprenyl diphosphate synthase (IDS) (1)

Secondary metabolism > terpenoids > isoprenyl diphosphate biosynthesis > farnesyl diphosphate synthase (1):
PRCOL_00004189

Secondary metabolism > terpenoids > isoprenyl diphosphate biosynthesis > isoprenyl diphosphate synthase (IDS) (1):
- PRCOL_00004623
